# Starch and sucrose metabolism - Candidatus Electrothrix sp. GW3-4
KEGG pathway elgw00500
Organism: Candidatus Electrothrix sp. GW3-4 (Prokaryotes > Bacteria > Thermodesulfobacteriota > Electrothrix)
Projected from a reference pathway through KEGG orthologs, so not all of it need apply to this organism.
Only part of this genome's gene assignments is listed here.
Class: Metabolism > Carbohydrate metabolism

Reactions:
- D-Glucose 1-phosphate => ADP-glucose. ATP + D-Glucose 1-phosphate <=> Diphosphate + ADP-glucose (R00948, EC 2.7.7.27). Catalysed by glucose-1-phosphate adenylyltransferase: WGN25_13130, WGN25_13135.
- Starch => Maltodextrin. Starch + n H2O <=> (n+1) Maltodextrin (R11261, EC 3.2.1.68). Catalysed by isoamylase: glgX (WGN25_03435).
- D-Glucose 1-phosphate => UDP-glucose. UTP + D-Glucose 1-phosphate <=> Diphosphate + UDP-glucose (R00289, EC 2.7.7.9). Catalysed by UTP--glucose-1-phosphate uridylyltransferase: galU (WGN25_11650).
- Starch => D-Glucose 1-phosphate. Starch + Orthophosphate <=> Amylose + D-Glucose 1-phosphate (R02111, EC 2.4.1.1). Catalysed by 4-alpha-glucanotransferase: malQ (WGN25_05545).
- D-Glucose 1-phosphate <=> D-Glucose 6-phosphate (R08639, EC 5.4.2.2). Catalysed by phosphoglucomutase: pgm (WGN25_16595).
- Maltose => D-Glucose + Amylose. Amylose + n D-Glucose <=> n Maltose (R05196, EC 2.4.1.25). Catalysed by 4-alpha-glucanotransferase: malQ.

Modules complete in this genome:
- Glycogen biosynthesis, glucose-1P => glycogen/starch (M00854)
